Organism: Leptospira andrefontaineae. Proteins placed by automatic annotation (unreviewed entries).

Sub-pathway: spermidine from putrescine
Step 1 of 1: spermidine synthase (EC 2.5.1.16). Genes: speE (EHO65_08685, A0A4R9H7M8), speE (EHO65_09055, A0A4V3JG23)
  S-adenosyl 3-(methylsulfanyl)propylamine + putrescine = S-methyl-5'-thioadenosine + spermidine + H(+) [RHEA:12721]

Pathway: spermidine biosynthesis (amine and polyamine biosynthesis) in Leptospira andrefontaineae.
